# Phosphotransferase system (PTS) - Agrobacterium pusense CFBP5875
KEGG pathway rpus02060
Organism: Agrobacterium pusense CFBP5875 (Prokaryotes > Bacteria > Alphaproteobacteria > Agrobacterium)
The steps and any description are KEGG's general ones. This genome's genes are matched to them by orthology.
Class: Environmental Information Processing > Membrane transport

The phosphoenolpyruvate (PEP)-dependent phosphotransferase system (PTS) is a major mechanism used by bacteria for uptake of carbohydrates, particularly hexoses, hexitols, and disaccharides, where the source of energy is from PEP. The PTS consists of two general components, enzyme I (EI) and histidine phosphocarrier protein (HPr), and of membrane-bound sugar specific permeases (enzymes II). Each enzyme II (EII) complex consists of one or two hydrophobic integral membrane domains (domains C and D) and two hydrophilic domains (domains A and B). EII complexes may exist as distinct proteins or as a single multidomain protein. The PTS catalyzes the uptake of carbohydrates and their conversion into their respective phosphoesters during transport. There are four successive phosphoryl transfers in the PTS. Initial autophosphorylation of EI, using PEP as a substrate, is followed by transfer of the phosphoryl group from EI to HPr. EIIA catalyzes the self-phosphoryl transfer from HPr after which the phosphoryl group is transferred to histidine or cysteine residues of EIIB. The sugar is transported through the membrane-bound EIIC and is phosphorylated by the appropriate sugar-specific EIIB.

[Interactions and regulation (reference wiring, genes placed by orthology)]
- CFBP5875_12740 [ptsH] activates CFBP5875_12745 [manXa] by phosphorylation.
- CFBP5875_12745 [manXa] is linked to D-Mannose 6-phosphate (relation type not given).
- D-Mannose is linked to CFBP5875_12745 [manXa] (relation type not given).
- Nitrogen is linked to ptsN (relation type not given).

[Genes]
- CFBP5875_12740: HPr family phosphocarrier protein [K02784]
- CFBP5875_12745: PTS sugar transporter subunit IIA [K02793; EC 2.7.1.191]
- ptsP (CFBP5875_20365): phosphoenolpyruvate--protein phosphotransferase [K08484; EC 2.7.3.9]
- ptsN (CFBP5875_00035): PTS IIA-like nitrogen regulatory protein PtsN [K02806; EC 2.7.1.-]
